# RNA biosynthesis > DNA-dependent RNA polymerase (Pol) complexes > Pol I-V shared regulatory components > subunit 9

Organism: Prasinoderma coloniale
Source: MapMan bin assignment (PLAZA 5.0)

Genes assigned to this bin (1):
- PRCOL_00000204

Identifier: 15.1.6.7
Parent bin: RNA biosynthesis > DNA-dependent RNA polymerase (Pol) complexes > Pol I-V shared regulatory components
